A KEGG organism pathway
Organism: Brevibacterium flavum (Prokaryotes > Bacteria > Actinomycetota > Corynebacterium)
Genes are placed on KEGG's reference pathway by orthology. The organism may not use every step.

## Reactions
* Benzyl alcohol => Benzaldehyde. Benzyl alcohol + NAD+ <=> Benzaldehyde + NADH + H+ (R01763, EC 1.1.1.90). Catalysed by aryl-alcohol dehydrogenase: C628_11960.
* 3-Cresol => 2,3-Dihydroxytoluene. 3-Cresol + Oxygen + NADPH + H+ <=> 2,3-Dihydroxytoluene + NADP+ + H2O (R03566, EC 1.14.13.7). Catalysed by phenol 2-monooxygenase (NADPH): C628_00390, C628_13280.
* 4-Methylcatechol => 3-Methyl-cis,cis-hexadienedioate. 4-Methylcatechol + Oxygen <=> 3-Methyl-cis,cis-hexadienedioate (R05299, EC 1.13.11.1). Catalysed by catechol 1,2-dioxygenase: C628_11645.
* 3-Methyl-cis,cis-hexadienedioate => 4-Methylmuconolactone. 4-Methylmuconolactone <=> 3-Methyl-cis,cis-hexadienedioate (R05300, EC 5.5.1.1). Catalysed by muconate cycloisomerase: C628_11640.
* 3-Methyl-cis,cis-hexadienedioate <=> 3-Methylmuconolactone (R09229, EC 5.5.1.1). Catalysed by muconate cycloisomerase: C628_11640.
* 2-Chloro-5-methylmaleylacetate => 5-Methylmaleylacetate. 2-Chloro-5-methylmaleylacetate + NADH + H+ <=> 5-Methylmaleylacetate + NAD+ + Hydrochloric acid (R09223, EC 1.3.1.32). Catalysed by maleylacetate reductase: C628_15415.
* 5-Methylmaleylacetate => 2-Methyl-3-oxoadipate. 5-Methylmaleylacetate + NADH + H+ <=> 2-Methyl-3-oxoadipate + NAD+ (R09224, EC 1.3.1.32). Catalysed by maleylacetate reductase: C628_15415.

This pathway is Toluene degradation - Brevibacterium flavum.
KEGG pathway bfv00623
Class: Metabolism > Xenobiotics biodegradation and metabolism
